L-methionine biosynthesis via de novo pathway in Oppiella nova

Class: Amino-acid biosynthesis. Proteins placed by automatic annotation (unreviewed entries).

Sub-pathway: L-homoserine from L-aspartate
Step 3 of 3: homoserine dehydrogenase (EC 1.1.1.3). Genes: ONB1V03_LOCUS595 (A0A7R9QAL3)
  L-homoserine + NADP(+) = L-aspartate 4-semialdehyde + NADPH + H(+) [RHEA:15761]

Sub-pathway: L-methionine from L-homocysteine (MetH route)
Step 1 of 1: methionine synthase (EC 2.1.1.13). Genes: ONB1V03_LOCUS1430 (A0A7R9QBD6)
  (6S)-5-methyl-5,6,7,8-tetrahydrofolate + L-homocysteine = (6S)-5,6,7,8-tetrahydrofolate + L-methionine [RHEA:11172]
